Phosphatidylethanolamine biosynthesis in Culex quinquefasciatus

Class: Phospholipid metabolism. Proteins placed by automatic annotation (unreviewed entries).

Other members. Genes: 6040157 (B0WLM7), 6042098 (B0WRB1)
